Organism: Bacillus cereus ATCC 14579, genome GCF_000007825.1 (Bacilli); 11 of 15 orthologous groups of one pathway present.

- NuoB, NADH:ubiquinone oxidoreductase 20 kD subunit (chain B) or related Fe-S oxidoreductase (COG0377; EC 7.1.1.2): BC_RS26430 (WP_000236331.1, 172 aa)
- NuoD, NADH:ubiquinone oxidoreductase 49 kD subunit (chain D) (COG0649; EC 7.1.1.2): BC_RS26420 (WP_000621434.1, 366 aa)
- NuoK, NADH:ubiquinone oxidoreductase subunit 11 or 4L (chain K) (COG0713; EC 7.1.1.2): BC_RS26400 (WP_000100077.1, 104 aa)
- NuoA, NADH:ubiquinone oxidoreductase subunit 3 (chain A) (COG0838; EC 7.1.1.2): BC_RS26435 (WP_000179273.1, 122 aa)
- NuoJ, NADH:ubiquinone oxidoreductase subunit 6 (chain J) (COG0839; EC 7.1.1.2): BC_RS26405 (WP_001012812.1, 174 aa)
- NuoC, NADH:ubiquinone oxidoreductase 27 kD subunit (chain C) (COG0852; EC 7.1.1.2): BC_RS26425 (WP_000070263.1, 413 aa)
- NuoH, NADH:ubiquinone oxidoreductase subunit 1 (chain H) (COG1005; EC 7.1.1.2): BC_RS26415 (WP_000573426.1, 333 aa)
- NuoN, NADH:ubiquinone oxidoreductase subunit 2 (chain N) (COG1007; EC 7.1.1.2): BC_RS26385 (WP_000367459.1, 506 aa)
- NuoM, NADH:ubiquinone oxidoreductase subunit 4 (chain M) (COG1008; EC 7.1.1.2): BC_RS26390 (WP_000998926.1, 500 aa)
- NuoL, Membrane H+-translocase/NADH:ubiquinone oxidoreductase subunit 5 (chain L)/Multisubunit Na+/H+ antiporter, MnhA subunit (COG1009; EC 7.1.1.2): BC_RS15735 (WP_000908940.1, 510 aa), BC_RS26395 (WP_000568230.1, 620 aa)
- NuoI, Formate hydrogenlyase subunit 6/NADH:ubiquinone oxidoreductase 23 kD subunit (chain I) (COG1143; EC 7.1.1.2): BC_RS26410 (WP_000677191.1, 139 aa)
Not found in this genome: NuoG (COG1034), NuoF (COG1894), NuoE (COG1905), NDUFA12 (COG3761)

Pathway or system: NADH dehydrogenase.
